Organism: Solanum tuberosum
Source: MapMan bin assignment (Mercator4 v7, UniTato)

Group-A activities (10):
Soltu.DM.11G015120, Soltu.DM.10G030250, Soltu.DM.04G008270, Soltu.DM.07G017730, Soltu.DM.02G034450, Soltu.DM.06G027940, Soltu.DM.04G027610, Soltu.DM.10G030240, Soltu.DM.03G020010, Soltu.DM.04G024080

Group-B activities (6):
Soltu.DM.01G031930 Soltu.DM.04G005880 Soltu.DM.05G019260 Soltu.DM.05G026330 Soltu.DM.10G007250 Soltu.DM.10G023270

Group-C activities (3):
Soltu.DM.04G037870, Soltu.DM.05G000280, Soltu.DM.05G016570

*(PAT10) (2):
Soltu.DM.02G005420, Soltu.DM.02G023150

*(PAT17) (1):
Soltu.DM.08G010930

*(PAT23/24) (2):
Soltu.DM.01G045750, Soltu.DM.07G002820

MapMan bin: Protein modification > lipidation > protein S-acylation
Identifier: 18.3.4
Parent bin: Protein modification > lipidation
Child terms with annotated genes: Protein modification > lipidation > protein S-acylation > group-A protein S-acyltransferase activities (10); Protein modification > lipidation > protein S-acylation > group-B protein S-acyltransferase activities (6); Protein modification > lipidation > protein S-acylation > group-C protein S-acyltransferase activities (3); Protein modification > lipidation > protein S-acylation > protein S-acyltransferase *(PAT10) (2); Protein modification > lipidation > protein S-acylation > protein S-acyltransferase *(PAT17) (1); Protein modification > lipidation > protein S-acylation > protein S-acyltransferase *(PAT23/24) (2)
